Organism: Desulfonatronospira thiodismutans ASO3-1. Proteins placed by automatic annotation (unreviewed entries).

Member: molybdopterin synthase (EC 2.8.1.12). Genes: Dthio_PD3115 (D6SLX5)
  2 [molybdopterin-synthase sulfur-carrier protein]-C-terminal-Gly-aminoethanethioate + cyclic pyranopterin phosphate + H2O = molybdopterin + 2 [molybdopterin-synthase sulfur-carrier protein]-C-terminal Gly-Gly + 2 H(+) [RHEA:26333]
Member: molybdopterin adenylyltransferase (EC 2.7.7.75). Genes: Dthio_PD2569 (D6SQZ5)
  molybdopterin + ATP + H(+) = adenylyl-molybdopterin + diphosphate [RHEA:31331]
Member: molybdopterin molybdotransferase (EC 2.10.1.1). Genes: Dthio_PD2356 (D6SQD8), Dthio_PD1310 (D6STF5)
  adenylyl-molybdopterin + molybdate = Mo-molybdopterin + AMP + H(+) [RHEA:35047]
Member: GTP 3',8-cyclase (EC 4.1.99.22). Genes: moaA (Dthio_PD1838, D6SP03)
  GTP + AH2 + S-adenosyl-L-methionine = (8S)-3',8-cyclo-7,8-dihydroguanosine 5'-triphosphate + 5'-deoxyadenosine + L-methionine + A + H(+) [RHEA:49576]
Member: cyclic pyranopterin monophosphate synthase (EC 4.6.1.17). Genes: Dthio_PD3392 (D6SMN9)
  (8S)-3',8-cyclo-7,8-dihydroguanosine 5'-triphosphate = cyclic pyranopterin phosphate + diphosphate [RHEA:49580]
Other members. Genes: Dthio_PD1400 (D6STP5)

Pathway: molybdopterin biosynthesis (cofactor biosynthesis) in Desulfonatronospira thiodismutans ASO3-1.
